Organism: Christiangramia flava JLT2011. Proteins placed by automatic annotation (unreviewed entries).

Sub-pathway: D-glyceraldehyde 3-phosphate and glycerone phosphate from D-glucose
Step 2 of 4: glucose-6-phosphate isomerase (EC 5.3.1.9). Genes: pgi (GRFL_1249, A0A1L7I485)
  alpha-D-glucose 6-phosphate = beta-D-fructose 6-phosphate [RHEA:11816]
Step 3 of 4: 6-phosphofructokinase (EC 2.7.1.11). Genes: pfkA (GRFL_0191, A0A1L7I190), GRFL_3043 (A0A1L7I840), pfkA (GRFL_3314, A0A1L7I8V7)
  beta-D-fructose 6-phosphate + ATP = beta-D-fructose 1,6-bisphosphate + ADP + H(+) [RHEA:16109]
Step 4 of 4: fructose-bisphosphate aldolase (EC 4.1.2.13). Genes: GRFL_2197 (A0A1L7I5P8)
  beta-D-fructose 1,6-bisphosphate = D-glyceraldehyde 3-phosphate + dihydroxyacetone phosphate [RHEA:14729]

Sub-pathway: D-glyceraldehyde 3-phosphate from glycerone phosphate
Step 1 of 1: triose-phosphate isomerase (EC 5.3.1.1). Genes: tpiA (GRFL_2244, A0A1L7I5U1)
  D-glyceraldehyde 3-phosphate = dihydroxyacetone phosphate [RHEA:18585]

Sub-pathway: pyruvate from D-glyceraldehyde 3-phosphate
Step 2 of 5: phosphoglycerate kinase (EC 2.7.2.3). Genes: pgk (GRFL_1368, A0A1L7I4R9)
  (2R)-3-phosphoglycerate + ATP = (2R)-3-phospho-glyceroyl phosphate + ADP [RHEA:14801]
Step 3 of 5: phosphoglycerate mutase (2,3-diphosphoglycerate-dependent) (EC 5.4.2.11); phosphoglycerate mutase (2,3-diphosphoglycerate-independent) (EC 5.4.2.12). Genes: gpmI (GRFL_2230, A0A1L7I6W6)
  (2R)-2-phosphoglycerate = (2R)-3-phosphoglycerate [RHEA:15901]
Step 4 of 5: phosphopyruvate hydratase (EC 4.2.1.11). Genes: eno (GRFL_0768, A0A1L7I332)
  (2R)-2-phosphoglycerate = phosphoenolpyruvate + H2O [RHEA:10164]
Step 5 of 5: pyruvate kinase (EC 2.7.1.40). Genes: GRFL_1495 (A0A1L7I3L9)
  pyruvate + ATP = phosphoenolpyruvate + ADP + H(+) [RHEA:18157]

Pathway: glycolysis (carbohydrate degradation) in Christiangramia flava JLT2011.
